Organism: Beta vulgaris
Source: MapMan bin assignment (PLAZA 5.0)

Subgroup 1 (1):
EL10Ac1g00975

MapMan bin: Protein homeostasis > ubiquitin-proteasome system > ubiquitin-fold protein conjugation > URM conjugation
Identifier: 19.2.2.7
Parent bin: Protein homeostasis > ubiquitin-proteasome system > ubiquitin-fold protein conjugation
Child terms with annotated genes: Protein homeostasis > ubiquitin-proteasome system > ubiquitin-fold protein conjugation > URM conjugation > ubiquitin-fold protein (URM1) (1)
